Selenocysteinyl-tRNA(Sec) biosynthesis in Podarcis muralis

Class: Aminoacyl-tRNA biosynthesis. Proteins placed by automatic annotation (unreviewed entries).

Sub-pathway: selenocysteinyl-tRNA(Sec) from L-seryl-tRNA(Sec) (archaeal/eukaryal route)
Step 2 of 2: O-phospho-L-seryl-tRNA(Sec):L-selenocysteinyl-tRNA synthase (EC 2.9.1.2). Genes: SEPSECS (A0A670J5I4)
  O-phospho-L-seryl-tRNA(Sec) + selenophosphate + H2O = L-selenocysteinyl-tRNA(Sec) + 2 phosphate [RHEA:25041]
